Lipid A biosynthesis in Akkermansiaceae bacterium AJA081-3

Genome GCA_017798145.1 (Verrucomicrobiota); 9 of 9 orthologous groups present.

- LpxA, Acyl-[acyl carrier protein]--UDP-N-acetylglucosamine O-acyltransferase (COG1043; EC 2.3.1.129): HZ994_10600 (QTN32762.1, 257 aa)
  a (3R)-hydroxyacyl-[ACP] + UDP-N-acetyl-alpha-D-glucosamine = a UDP-3-O-[(3R)-3-hydroxyacyl]-N-acetyl-alpha-D-glucosamine + holo-[ACP]
- LpxC, UDP-3-O-acyl-N-acetylglucosamine deacetylase (COG0774; EC 3.5.1.108): HZ994_01295 (QTN31015.1, 435 aa)
  a UDP-3-O-[(3R)-3-hydroxyacyl]-N-acetyl-alpha-D-glucosamine + H2O = a UDP-3-O-[(3R)-3-hydroxyacyl]-alpha-D-glucosamine + acetate
- LpxD, UDP-3-O-[3-hydroxymyristoyl] glucosamine N-acyltransferase (COG1044; EC 2.3.1.191): HZ994_03440 (QTN31419.1, 342 aa)
  a UDP-3-O-[(3R)-3-hydroxyacyl]-alpha-D-glucosamine + a (3R)-hydroxyacyl-[ACP] = a UDP-2-N,3-O-bis[(3R)-3-hydroxyacyl]-alpha-D-glucosamine + holo-[ACP] + H(+)
- LpxB, Lipid A disaccharide synthetase (COG0763; EC 2.4.1.182): HZ994_16535 (QTN33850.1, 362 aa)
  a lipid X + a UDP-2-N,3-O-bis[(3R)-3-hydroxyacyl]-alpha-D-glucosamine = a lipid A disaccharide + UDP + H(+)
- LpxK, Tetraacyldisaccharide-1-P 4'-kinase (Lipid A 4'-kinase) (COG1663; EC 2.7.1.130): HZ994_14135 (QTN33406.1, 403 aa)
  a lipid A disaccharide + ATP = a lipid IVA + ADP + H(+)
- KdsA, 3-deoxy-D-manno-octulosonic acid (KDO) 8-phosphate synthase (COG2877; EC 2.5.1.55): HZ994_12355 (QTN33072.1, 273 aa)
  D-arabinose 5-phosphate + phosphoenolpyruvate + H2O = 3-deoxy-alpha-D-manno-2-octulosonate-8-phosphate + phosphate
- KdsB, CMP-2-keto-3-deoxyoctulosonic acid synthetase (COG1212; EC 2.7.7.38): HZ994_17300 (QTN33999.1, 279 aa)
  3-deoxy-alpha-D-manno-oct-2-ulosonate + CTP = CMP-3-deoxy-beta-D-manno-octulosonate + diphosphate
- KdtA, 3-deoxy-D-manno-octulosonic-acid transferase (COG1519; EC 2.4.99.12;EC 2.4.99.13): HZ994_01305 (QTN31017.1, 431 aa)
  a lipid IVA + CMP-3-deoxy-beta-D-manno-octulosonate = an alpha-Kdo-(2->6)-lipid IVA + CMP + H(+); an alpha-Kdo-(2->6)-lipid IVA + CMP-3-deoxy-beta-D-manno-octulosonate = an alpha-Kdo-(2->4)-alpha-Kdo-(2->6)-lipid IVA + CMP + H(+)
- LpxP, Palmitoleoyl-ACP: Kdo2-lipid-IV acyltransferase (COG1560; EC 2.3.1.242): HZ994_14350 (QTN33447.1, 390 aa)
  (9Z)-hexadecenoyl-[ACP] + alpha-Kdo-(2->4)-alpha-Kdo-(2->6)-lipid IVA (E. coli) = (9Z)-hexadecenoyl-(Kdo)2-lipid IVA (E. coli) + holo-[ACP]
